Pathway: Lipoic acid metabolism - Thermoproteus uzoniensis
KEGG pathway tuz00785
Organism: Thermoproteus uzoniensis (Prokaryotes > Archaea > Thermoproteota > Thermoproteus)
Genes are placed on KEGG's reference pathway by orthology. The organism may not use every step.
Class: Metabolism > Metabolism of cofactors and vitamins

[Pyruvate oxidation, pyruvate => acetyl-CoA (module M00307, complete in this genome)]
1. Pyruvate + Thiamin diphosphate => 2-(alpha-Hydroxyethyl)thiamine diphosphate. Pyruvate + Thiamin diphosphate <=> 2-(alpha-Hydroxyethyl)thiamine diphosphate + CO2 (R00014, EC 1.2.4.1). Catalysed by pyruvate dehydrogenase E1 component subunit alpha: TUZN_1027; pyruvate dehydrogenase E1 component subunit beta: TUZN_1028.
2. 2-(alpha-Hydroxyethyl)thiamine diphosphate + Enzyme N6-(lipoyl)lysine <=> [Dihydrolipoyllysine-residue acetyltransferase] S-acetyldihydrolipoyllysine + Thiamin diphosphate (R03270, EC 1.2.4.1). Catalysed by pyruvate dehydrogenase E1 component subunit alpha: TUZN_1027; pyruvate dehydrogenase E1 component subunit beta: TUZN_1028.
3. [Dihydrolipoyllysine-residue acetyltransferase] S-acetyldihydrolipoyllysine => Acetyl-CoA + Enzyme N6-(dihydrolipoyl)lysine. Acetyl-CoA + Enzyme N6-(dihydrolipoyl)lysine <=> CoA + [Dihydrolipoyllysine-residue acetyltransferase] S-acetyldihydrolipoyllysine (R02569, EC 2.3.1.12). Catalysed by pyruvate dehydrogenase E2 component (dihydrolipoyllysine-residue acetyltransferase): TUZN_1029.
Alternative to steps 1-3: Pyruvate => Acetyl-CoA. Pyruvate + CoA + NAD+ <=> Acetyl-CoA + CO2 + NADH + H+ (R00209, EC 1.2.1.104). Catalysed by pyruvate dehydrogenase E1 component subunit alpha: TUZN_1027; pyruvate dehydrogenase E1 component subunit beta: TUZN_1028; dihydrolipoyl dehydrogenase: TUZN_0270, TUZN_1030; pyruvate dehydrogenase E2 component (dihydrolipoyllysine-residue acetyltransferase): TUZN_1029. Alternatively: 2 Reduced ferredoxin + Acetyl-CoA + CO2 + 2 H+ <=> 2 Oxidized ferredoxin + Pyruvate + CoA (R01196, EC 1.2.7.1). Catalysed by pyruvate ferredoxin oxidoreductase alpha subunit: TUZN_0993, TUZN_1450, TUZN_1721; pyruvate ferredoxin oxidoreductase beta subunit: TUZN_0992, TUZN_1451, TUZN_1720; pyruvate ferredoxin oxidoreductase delta subunit: TUZN_1449, TUZN_1722; pyruvate ferredoxin oxidoreductase gamma subunit: TUZN_1448, TUZN_1723.
4. Enzyme N6-(dihydrolipoyl)lysine <=> Enzyme N6-(lipoyl)lysine. Enzyme N6-(dihydrolipoyl)lysine + NAD+ <=> Enzyme N6-(lipoyl)lysine + NADH + H+ (R07618, EC 1.8.1.4). Catalysed by dihydrolipoyl dehydrogenase: TUZN_0270, TUZN_1030.

[Lipoic acid biosynthesis, plants and bacteria, octanoyl-ACP => dihydrolipoyl-E2/H (module M00881, complete in this genome)]
1. Octanoyl-[acp] => [Lipoyl-carrier protein E2]-N6-octanoyl-L-lysine. Octanoyl-[acp] + Lipoyl-carrier protein E2 <=> [Lipoyl-carrier protein E2]-N6-octanoyl-L-lysine + Acyl-carrier protein (R12427, EC 2.3.1.181). Catalysed by lipoyl(octanoyl) transferase: TUZN_1031.
2. [Lipoyl-carrier protein E2]-N6-octanoyl-L-lysine => Enzyme N6-(dihydrolipoyl)lysine. [Lipoyl-carrier protein E2]-N6-octanoyl-L-lysine + [Fe-S] cluster scaffold protein carrying a [4Fe-4S]2+ cluster + 2 S-Adenosyl-L-methionine + 2 Reduced [2Fe-2S] ferredoxin + 8 H+ <=> Enzyme N6-(dihydrolipoyl)lysine + [Fe-S] cluster scaffold protein + 2 Hydrogen sulfide + 4 Fe2+ + 2 L-Methionine + 2 5'-Deoxyadenosine + 2 Oxidized [2Fe-2S] ferredoxin (R12423, EC 2.8.1.8). Catalysed by lipoyl synthase: TUZN_1026.
3. From the substrate of step 1: Octanoyl-[acp] => [Glycine cleavage system H]-N6-octanoyl-L-lysine. Octanoyl-[acp] + Glycine cleavage system H <=> [Glycine cleavage system H]-N6-octanoyl-L-lysine + Acyl-carrier protein (R12428, EC 2.3.1.181). Catalysed by lipoyl(octanoyl) transferase: TUZN_1031.
4. [Glycine cleavage system H]-N6-octanoyl-L-lysine => Dihydrolipoylprotein. [Glycine cleavage system H]-N6-octanoyl-L-lysine + [Fe-S] cluster scaffold protein carrying a [4Fe-4S]2+ cluster + 2 S-Adenosyl-L-methionine + 2 Reduced [2Fe-2S] ferredoxin + 8 H+ <=> Dihydrolipoylprotein + [Fe-S] cluster scaffold protein + 2 Hydrogen sulfide + 4 Fe2+ + 2 L-Methionine + 2 5'-Deoxyadenosine + 2 Oxidized [2Fe-2S] ferredoxin (R12424, EC 2.8.1.8). Catalysed by lipoyl synthase: TUZN_1026.

[Further reactions]
Dihydrolipoylprotein <=> Lipoylprotein. Dihydrolipoylprotein + NAD+ <=> Lipoylprotein + NADH + H+ (R03815, EC 1.8.1.4). Catalysed by dihydrolipoyl dehydrogenase: TUZN_0270, TUZN_1030.

[Modules complete in this genome]
Pyruvate oxidation, pyruvate => acetyl-CoA (M00307)
Lipoic acid biosynthesis, plants and bacteria, octanoyl-ACP => dihydrolipoyl-E2/H (M00881)
